Organism: Musa acuminata
Source: BananaCyc enzyme list, placed on PMN pathways by enzyme name (computationally predicted pathway/genome database)

Reaction steps:
1. NAD(P)H + 2-oxoglutarate + ammonium + H+ <=> NAD(P)+ + H2O + L-glutamate (EC 1.4.1.3)
   enzyme: glutamate dehydrogenase, encoded by MA03_G16190, MA02_G12240, MA08_G05240, MA02_G14560, MA05_G02790
2. L-glutamate + ATP => γ-L-glutamyl 5-phosphate + ADP (EC 2.7.2.11)
   enzyme: glutamate 5-kinase, encoded by MA10_G05880, MA08_G02290
3. γ-L-glutamyl 5-phosphate + NADPH + H+ => L-glutamate 5-semialdehyde + phosphate + NADP+ (EC 1.2.1.41)
   enzyme: glutamate-5-semialdehyde dehydrogenase, encoded by MA10_G05880, MA08_G02290
4. L-glutamate + L-glutamate 5-semialdehyde => L-ornithine + 2-oxoglutarate (EC 2.6.1.13)
   enzyme: ornithine aminotransferase, encoded by MA10_G28800, MA07_G07860, MA07_G07870

Genes (10): MA03_G16190, MA02_G12240, MA08_G05240, MA02_G14560, MA05_G02790, MA10_G05880, MA08_G02290, MA10_G28800, MA07_G07860, MA07_G07870

The pathway described above is: L-ornithine biosynthesis II

Identifier: ARGININE-SYN4-PWY
Pathway class: L-Ornithine Biosynthesis
Evidence in the reference record: computational

Summary (from the reference record of this pathway):
General Background L-ornithine is an amino acid, but it is not a component of proteins nor is it coded for by DNA. In mammals, it plays a role in the urea cycle for the disposal of ammonia where it is synthesized from L-arginine by arginase 1. It is also a precursor of L-arginine synthesis in the urea cycle and nitric oxide biosynthesis II (mammals). The initial steps of ornithine biosynthesis in lower organisms proceeds either via N acetylated intermediates or the use of a dedicated carrier protein to protect the intermediates. This is presumed to prevent the spontaneous cyclization of glutamate derivatives, which leads to proline biosynthesis [PMID 12633501]. Indeed in mammals, L-glutamate-5-semialdehyde can spontaneously cyclize to (S)-1-pyrroline-5-carboxylate, an intermediate in L-proline biosynthesis I. In lower organisms that lack the nitric oxide biosynthesis II (mammals) and urea cycle, ornithine participates in the de novo biosynthesis of L-arginine. About this Pathway This pathway describes the de novo biosynthesis of L-ornithine from 2-oxoglutarate which occurs in the mitochondria. L-glutamate is formed from 2-oxoglutarate within the mitochondrial matrix by the mitochondrial glutamate dehydrogenases [PMID 8207021]. L-glutamate is then converted to L-glutamate-5-semialdehyde by mitochondrial δ-1-pyrroline-5-carboxylate synthase [PMID 8761662]. The conversion of L-glutamate-5-semialdehyde to L-ornithine occurs within the mitochondrial lumen by ornithine aminotransferase [PMID 2507357]. At this point, L-ornithine can enter either nitric oxide biosynthesis II (mammals) or urea cycle to synthesize L-arginine.
